Glycolysis in Cardiobacterium hominis NCTC10426

Genome GCF_900637305.1 (Gammaproteobacteria); 10 of 18 orthologous groups present.

- Glk, Glucokinase (COG0837; EC 2.7.1.2): EL199_RS04330 (WP_004139088.1, 312 aa)
  D-glucose + ATP = D-glucose 6-phosphate + ADP + H(+)
- Pgi, Glucose-6-phosphate isomerase (COG0166; EC 5.3.1.9): EL199_RS01175 (WP_004141123.1, 526 aa)
  alpha-D-glucose 6-phosphate = beta-D-fructose 6-phosphate
- RbsK, 6-phosphofructokinase, ribokinase family (COG0524; EC 2.7.1.11): EL199_RS02150 (WP_004140744.1, 308 aa), EL199_RS02450 (WP_004140633.1, 88 aa), EL199_RS07955 (WP_004142498.1, 305 aa), EL199_RS08815 (WP_004142203.1, 323 aa), EL199_RS09315 (WP_004142004.1, 314 aa), EL199_RS11420 (WP_004143233.1, 310 aa)
  beta-D-fructose 6-phosphate + ATP = beta-D-fructose 1,6-bisphosphate + ADP + H(+)
- Fba, Fructose bisphosphate aldolase, class II (COG0191; EC 4.1.2.13): EL199_RS06265 (WP_040354536.1, 359 aa)
  beta-D-fructose 1,6-bisphosphate = D-glyceraldehyde 3-phosphate + dihydroxyacetone phosphate
- TpiA, Triosephosphate isomerase (COG0149; EC 5.3.1.1): EL199_RS04365 (WP_004139103.1, 241 aa)
  D-glyceraldehyde 3-phosphate = dihydroxyacetone phosphate
- GapA, Glyceraldehyde-3-phosphate dehydrogenase (COG0057; EC 1.2.1.12): EL199_RS01155 (WP_004141130.1, 335 aa)
  D-glyceraldehyde 3-phosphate + phosphate + NAD(+) = (2R)-3-phospho-glyceroyl phosphate + NADH + H(+)
- Pgk, 3-phosphoglycerate kinase (COG0126; EC 2.7.2.3): EL199_RS11585 (WP_004143176.1, 388 aa)
  (2R)-3-phosphoglycerate + ATP = (2R)-3-phospho-glyceroyl phosphate + ADP
- GpmA, Phosphoglycerate mutase, BPG-dependent (COG0588; EC 5.4.2.11): EL199_RS05710 (WP_004139600.1, 228 aa)
  (2R)-2-phosphoglycerate = (2R)-3-phosphoglycerate
- Eno, Enolase (COG0148; EC 4.2.1.11): EL199_RS06005 (WP_040354517.1, 430 aa)
  (2R)-2-phosphoglycerate = phosphoenolpyruvate + H2O
- PykF, Pyruvate kinase (COG0469; EC 2.7.1.40): EL199_RS01915 (WP_004140841.1, 486 aa)
  pyruvate + ATP = phosphoenolpyruvate + ADP + H(+)
Not found in this genome: Hxk (COG5026), OxdD (COG2140), PfkA (COG0205), Pfk2 (COG4809), Fba1 (COG3588), FbaB (COG1830), GpmI (COG0696), ApgM (COG3635)
